# Arginine and proline metabolism - Pyrococcus horikoshii
KEGG pathway pho00330
Organism: Pyrococcus horikoshii (Prokaryotes > Archaea > Methanobacteriota > Pyrococcus)
Genes are placed on KEGG's reference pathway by orthology. The organism may not use every step.
Class: Metabolism > Amino acid metabolism

## Polyamine biosynthesis, arginine => agmatine => putrescine => spermidine (module M00133, complete in this genome)
1) L-Arginine => Agmatine. L-Arginine <=> Agmatine + CO2 (R00566, EC 4.1.1.19). Catalysed by arginine decarboxylase: PH1609.
2) Agmatine => Putrescine. Agmatine + H2O <=> Putrescine + Urea (R01157, EC 3.5.3.11). Catalysed by agmatinase: PH0083, PH0794.
3) New starting compound: S-Adenosyl-L-methionine => S-Adenosylmethioninamine. S-Adenosyl-L-methionine + H+ <=> S-Adenosylmethioninamine + CO2 (R00178, EC 4.1.1.50). Catalysed by S-adenosylmethionine decarboxylase: PH1992.
4) S-Adenosylmethioninamine + Putrescine => Spermidine. S-Adenosylmethioninamine + Putrescine <=> 5'-Methylthioadenosine + Spermidine (R01920, EC 2.5.1.16). Catalysed by spermidine synthase: PH0211.

## Further reactions
  N1-(3-Aminopropyl)agmatine => Urea + Spermidine. N1-(3-Aminopropyl)agmatine + H2O <=> Spermidine + Urea (R10347, EC 3.5.3.24). Catalysed by N1-aminopropylagmatine ureohydrolase: PH0083.
  L-erythro-4-Hydroxyglutamate => (4R)-4-Hydroxy-2-oxoglutarate. L-erythro-4-Hydroxyglutamate + 2-Oxoglutarate <=> (4R)-4-Hydroxy-2-oxoglutarate + L-Glutamate (R05052, EC 2.6.1.1). Catalysed by aspartate aminotransferase: PH0771.

## Modules complete in this genome
  Polyamine biosynthesis, arginine => agmatine => putrescine => spermidine (M00133)
